Organism: Yoonia vestfoldensis SKA53. Proteins placed by automatic annotation (unreviewed entries).

Member: cytochrome-c oxidase (EC 7.1.1.9). Genes: SKA53_08741 (A3V7G4), SKA53_06992 (A3V831)
  4 Fe(II)-[cytochrome c] + O2 + 8 H(+)(in) = 4 Fe(III)-[cytochrome c] + 2 H2O + 4 H(+)(out) [RHEA:11436]
Other members. Genes: SKA53_08726 (A3V7G1)

Pathway: oxidative phosphorylation (energy metabolism) in Yoonia vestfoldensis SKA53.
